Pentose and glucuronate interconversion in Pseudomonas caspiana

Class: Carbohydrate metabolism. Proteins placed by automatic annotation (unreviewed entries).

Member: mannonate dehydratase (EC 4.2.1.8). Genes: AUC60_01370 (A0A1Y3P7G5), uxuA (AUC60_01390, A0A1Y3P7I4)
  D-mannonate = 2-dehydro-3-deoxy-D-gluconate + H2O [RHEA:20097]
